EMBL GEMs Burkholderia pseudomallei K96243: Nucleotides
Organism: Burkholderia pseudomallei K96243
3 reactions and 3 genes.
The model file names no subsystems; reactions are grouped by the subsystem or pathway that their identifiers have in BiGG, VMH, KEGG or MetaCyc, so a group may be only a fragment of its pathway.

1. Adenylate kinase (CPK1)
   CMP + CTP ⇌ 2 CDP  (cytosol)
   Genes: YP_107500.1

2. Adenylate kinase (CYTK2_1)
   CTP + DCMP ⇌ CDP + DCDP  (cytosol)
   Genes: YP_107500.1

3. Sulfate adenylyltransferase (SADT), EC 2.7.7.4
   ATP + H+ + Sulfate → Adenosine 5'-phosphosulfate + Diphosphate  (cytosol)
   Genes: YP_107587.1 and YP_107588.1